Asparagine biosynthesis in Caldisphaera lagunensis DSM 15908

Genome GCF_000317795.1 (Crenarchaeota); 1 of 2 orthologous groups present.

- AsnB, Asparagine synthetase B (glutamine-hydrolyzing) (COG0367; EC 6.3.5.4): CALAG_RS05490 (WP_048816787.1, 298 aa)
Not found in this genome: AsnA (COG2502)
